One subsystem of EMBL GEMs Nitratireductor soli ZZ 1, a genome-scale metabolic model of Nitratireductor soli ZZ 1: 5 reactions and 8 genes.
The model file names no subsystems; reactions are grouped by the subsystem or pathway that their identifiers have in BiGG, VMH, KEGG or MetaCyc, so a group may be only a fragment of its pathway.

1. Glycerol-3-phosphate dehydrogenase (FAD), EC 1.1.99.5
   FAD + Glycerol 3-phosphate → Dihydroxyacetone phosphate + FADH2  (cytosol)
   Genes: WP_082143706.1

2. Gamma-hydroxybutyrate dehydrogenase (NADPH), EC 1.1.1.-, 1.1.1.
   H+ + NADPH + Succinic semialdehyde ⇌ Gamma-hydroxybutyrate + NADP+  (cytosol)
   Genes: WP_048649522.1

3. Isobutyryl-CoA mutase, EC 5.4.99.13
   Butanoyl-CoA ⇌ Isobutyryl-CoA  (cytosol)
   Genes: WP_048646805.1 and WP_082143770.1

4. Inositol 2-dehydrogenase, EC 1.1.1.18
   Myo-Inositol + NAD+ → H+ + NADH + 2-Inosose  (cytosol)
   Genes: WP_048645895.1 or WP_048648432.1 or WP_082143666.1

5. Pyruvate,phosphate dikinase., EC 2.7.9.1
   ATP + Phosphate + Pyruvate → AMP + H+ + Phosphoenolpyruvate + Diphosphate  (cytosol)
   Genes: WP_048646064.1

Genes: WP_082143706.1, WP_048649522.1, WP_048646805.1, WP_082143770.1, WP_048645895.1, WP_048648432.1, WP_082143666.1, WP_048646064.1

Subsystem: Central Metabolism